Interleukin-38 signaling

Organism: Bos taurus
Source: Reactome R-BTA-9007892; GO: cellular response to cytokine stimulus (GO:0071345)

Inferred computationally, by protein orthology, from the curated human pathway; names of forms and residue numbers follow that pathway's proteins.

Part of: Interleukin-1 family signaling

References, PMID: 22315422, 26892022, 10882729, 15123616, 11747621, 25873772, 26701127, 11278614

Steps (the source gives no order):

1. IL1F10 is cleaved
Inputs: IL1F10 (IL38)
Outputs: IL1F10 (IL38) + IL1F10(?-152) (IL38)
Takes place in: extracellular region
References, PMID: 26892022, 11747621, 26701127, 11278614

2. IL1F10 binds IL1RL2
Inputs: IL1RL2 (IL36R) [plasma membrane] + IL1F10 (IL38) [extracellular region]
Outputs: IL1F10:IL1RL2 [plasma membrane]
Where:
  IL1F10:IL1RL2 = complex of IL1RL2 (IL36R), IL1F10 (IL38)
References, PMID: 22315422, 26892022, 11747621, 26701127, 11278614

3. MAPK8 phosphorylation
Inputs: MAPK8 + 2 ATP
Outputs: 2 ADP + phospho-MAPK8
Takes place in: cytosol
Where:
  phospho-MAPK8: with O-phospho-L-threonine, O4'-phospho-L-tyrosine
References, PMID: 20714405, 26892022, 10882729, 15123616, 11747621, 11278614

Members (3): IL36R, IL38, MAPK8